EMBL GEMs Desulfovibrio vulgaris str Miyazaki F: Energy Metabolism
Organism: Desulfovibrio vulgaris str Miyazaki F
9 reactions and 12 genes.
The model file names no subsystems; reactions are grouped by the subsystem or pathway that their identifiers have in BiGG, VMH, KEGG or MetaCyc, so a group may be only a fragment of its pathway.

- 2 Fe3+ [extracellular space] + Ubiquinol [cytosol] -> 2 Fe2+ [extracellular space] + 2 H+ [extracellular space] + Ubiquinone [cytosol]. Quinon:iron(III) oxidoreductase, no gene assigned.
- 2 Flavodoxin reduced + H+ + NADH + 2 NADP+ <-> 2 Flavodoxin semi oxidized + NAD+ + 2 NADPH in the cytosol. Flavodoxin : nadp reductase, no gene assigned.
- 3 H+ [cytosol] + NADH [cytosol] + Ubiquinone [cytosol] -> NAD+ [cytosol] + 2 H+ [extracellular space] + Ubiquinol [cytosol]. NADH dehydrogenase, encoded by WP_015946806.1.
- Outer Membrane Cytochrome c type reduced 1(low potential) [extracellular space] + Periplasmic cytochromes c type oxidized [periplasm] -> Outer Membrane Cytochrome c type oxidized (low potential) [extracellular space] + Periplasmic cytochromes c type - reduced [periplasm]. Outer Membrane Cytochrome Periplasmic Cytochrome redox (electrons in), no gene assigned.
- 4 H+ [cytosol] + 0.5 O2 [cytosol] + 2 Ferrocytochrome C [cytosol] -> H2O [cytosol] + 2 H+ [periplasm] + 2 Ferricytochrome c [cytosol]. Cytochrome-c oxidase (2 protons translocated) periplasm (EC 1.9.3.1), encoded by WP_012611682.1 and WP_012611683.1 and WP_012611684.1 and WP_012611685.1.
- H+ [cytosol] + Menaquinol 8 [cytosol] + 2 Ferricytochrome c [cytosol] -> Menaquinone 8 [cytosol] + 3 H+ [periplasm] + 2 Ferrocytochrome C [cytosol]. Menaquinone cytochrome oxidoreductase (periplasmic) 3 proton translocated / 2e-, no gene assigned.
- 3 H+ [cytosol] + Menaquinone 8 [cytosol] + Formate [periplasm] -> Menaquinol 8 [cytosol] + CO2 [periplasm] + 2 H+ [periplasm]. Formate Dehydrogenase (menaquinone-8) (periplasm) 2 protons (EC 1.2.2.1), encoded by WP_012612356.1 and WP_012612371.1 and WP_015946223.1 and WP_015946224.1.
- NADH + 2 Rubredoxin oxidized -> H+ + NAD+ + 2 Rubredoxin reduced in the cytosol. Rubredoxin oxidoreductase, encoded by WP_007526280.1 and WP_012613066.1.
- 4 H+ + O2 + 4 Rubredoxin reduced -> 2 H2O + 4 Rubredoxin oxidized in the cytosol. Rubredoxin oxygen reductase, encoded by WP_007526280.1 and WP_015946110.1.

Genes: WP_012611682.1, WP_012611683.1, WP_012611684.1, WP_012611685.1, WP_012612356.1, WP_012612371.1, WP_015946223.1, WP_015946224.1, WP_015946806.1, WP_007526280.1, WP_012613066.1, WP_015946110.1